A KEGG organism pathway
Organism: Vicia villosa (hairy vetch) (Eukaryotes > Plants > Eudicots > Pea family)
Projected from a reference pathway through KEGG orthologs, so not all of it need apply to this organism.

## Interactions and regulation (reference wiring, genes placed by orthology)
- Indole-3-acetate is linked to 131602742 [TIR1] group (131602742 [TIR1], 131610860 [TIR1], 131643912 [TIR1], 131609820 [AFB2_3]) and the complex of 131608236 [TMK] group (131608236 [TMK], 131610922 [TMK], 131612228 [TMK], 131612373 [TMK], 131614538 [TMK], 131614543 [TMK], 131623656 [TMK], 131640599 [TMK], 131653517 [TMK]) + 131643888 [ABP] (relation type not given).
- 131602742 [TIR1] group inhibits 131612467 [IAA] group (131612467 [IAA], 131621583 [IAA], 131621688 [IAA], 131624926 [IAA], 131631506 [IAA], 131632478 [IAA], 131633364 [IAA], 131644278 [IAA], 131644451 [IAA], 131648439 [IAA], 131651765 [IAA]) by ubiquitination.
- 131612467 [IAA] group dissociates from 131601434 [ARF] group (131601434 [ARF], 131601890 [ARF], 131620918 [ARF], 131628528 [ARF], 131644603 [ARF]).
- 131601434 [ARF] group induces expression of 131612467 [IAA] group, 131610189 [GH3] group (131610189 [GH3], 131620428 [GH3], 131640883 [GH3], 131653695 [GH3]) and 131602145 [SAUR] group (131602145 [SAUR], 131608125 [SAUR], 131608684 [SAUR], 131612947 [SAUR], 131632369 [SAUR], 131632370 [SAUR], 131648228 [SAUR], 131654708 [SAUR], 131655611 [SAUR]).
- 131608236 [TMK] group activates 131612467 [IAA] group and 131601041 [MKK4_5] by phosphorylation.
- 131608236 [TMK] group inhibits 131650676 [TAA1] and 131596064 [PP2C] group (131596064 [PP2C], 131629604 [PP2C], 131639962 [PP2C], 131660735 [PP2C], 131660766 [PP2C]) by phosphorylation.
- 131601041 [MKK4_5] activates 131601944 [MPK3]/131623612 [MPK6] by phosphorylation.
- Zeatin/N6-(Delta2-Isopentenyl)-adenine/Dihydrozeatin is linked to 131604007 [AHK2_3_4] (relation type not given).
- 131604007 [AHK2_3_4] activates 131614673 [AHP]/131618123 [AHP]/131632440 [AHP] by phosphorylation.
- 131614673 [AHP]/131618123 [AHP]/131632440 [AHP] activates 131594764 [ARR-B] group (131594764 [ARR-B], 131595250 [ARR-B], 131595916 [ARR-B], 131600487 [ARR-B], 131604559 [ARR-B], 131606053 [ARR-B], 131631096 [ARR-B], 131633215 [ARR-B], 131650466 [ARR-B], 131650799 [ARR-B], 131657634 [ARR-B], 131658286 [ARR-B], 131660659 [ARR-B], 131661504 [ARR-B]) by phosphorylation.
- 131594764 [ARR-B] group induces expression of 131612394 [ARR-A] group (131612394 [ARR-A], 131626318 [ARR-A], 131640220 [ARR-A], 131655565 [ARR-A], 131657112 [ARR-A], 131661738 [ARR-A]).
- Gibberellin A1/Gibberellin A4 is linked to 131644118 [GID1] (relation type not given).
- 131644118 [GID1] activates 131594847 [DELLA] group (131594847 [DELLA], 131603552 [DELLA], 131661838 [DELLA], 131661843 [DELLA]).
- 131594847 [DELLA] group dissociates from 131609157 [PIF] group (131609157 [PIF], 131610057 [PIF], 131610058 [PIF], 131619499 [PIF], 131622306 [PIF], 131622333 [PIF], 131628507 [PIF], 131635105 [PIF], 131610485 [PIF3], 131612762 [PIF3], 131622687 [PIF3], 131627334 [PIF3], 131644011 [PIF3]) and 131594151 [SPT]/131634335 [SPT].
- 131609157 [PIF] group represses expression of 131598533 [GATA21_22] group (131598533 [GATA21_22], 131598534 [GATA21_22], 131598535 [GATA21_22], 131598536 [GATA21_22], 131598538 [GATA21_22], 131598539 [GATA21_22], 131598541 [GATA21_22], 131599500 [GATA21_22], 131600559 [GATA21_22], 131601502 [GATA21_22], 131631846 [GATA21_22]).
- 131597905 [GID2]/131660840 [GID2] inhibits 131594847 [DELLA] group by ubiquitination.
- Abscisate is linked to 131600379 [PYL]/131606219 [PYL]/131617650 [PYL] (relation type not given).
- 131600379 [PYL]/131606219 [PYL]/131617650 [PYL] inhibits 131596064 [PP2C] group.
- 131596064 [PP2C] group inhibits 131600330 [SNRK2] group (131600330 [SNRK2], 131602933 [SNRK2], 131603300 [SNRK2], 131638274 [SNRK2], 131661058 [SNRK2]) by dephosphorylation.
- 131600330 [SNRK2] group activates 131594492 [ABF] group (131594492 [ABF], 131602589 [ABF], 131607731 [ABF], 131609992 [ABF], 131610975 [ABF], 131617866 [ABF], 131618532 [ABF], 131623694 [ABF], 131627156 [ABF], 131631792 [ABF], 131636812 [ABF], 131638495 [ABF], 131646745 [ABF], 131647899 [ABF], 131657372 [ABF], 131660857 [ABF], 131660863 [ABF]).
- 131595652 [CTR1] indirectly inhibits 131601041 [MKK4_5].
- 131601041 [MKK4_5] activates 131623612 [MPK6] by phosphorylation.
- 131623612 [MPK6] indirectly activates 131610253 [EIN2].
- 131610253 [EIN2] activates 131607801 [EIN3] group (131607801 [EIN3], 131615955 [EIN3], 131621850 [EIN3], 131632105 [EIN3], 131655736 [EIN3], 131659927 [EIN3], 131661728 [EIN3], 131661740 [EIN3]).
- 131607801 [EIN3] group activates 131610081 [ERF1] group (131610081 [ERF1], 131614738 [ERF1], 131618230 [ERF1], 131619051 [ERF1], 131619126 [ERF1], 131619132 [ERF1], 131625858 [ERF1], 131633831 [ERF1], 131635230 [ERF1], 131641978 [ERF1], 131642976 [ERF1], 131657532 [ERF1], 131657548 [ERF1], 131657558 [ERF1], 131657615 [ERF1]).
- 131596269 [EBF1_2] group (131596269 [EBF1_2], 131609737 [EBF1_2], 131633571 [EBF1_2], 131660618 [EBF1_2], 131660633 [EBF1_2]) inhibits 131607801 [EIN3] group by ubiquitination.
- Brassinolide is linked to 131661158 [BRI1] (relation type not given).
- The complex of 131661158 [BRI1] + 131645115 [BAK1]/131645118 [BAK1] activates 131615617 [BSK] by phosphorylation.
- (-)-Jasmonoyl-L-isoleucine is linked to 131620986 [COI-1]/131633294 [COI-1] (relation type not given).
- 131620986 [COI-1]/131633294 [COI-1] inhibits 131594435 [JAZ] group (131594435 [JAZ], 131594446 [JAZ], 131601847 [JAZ], 131622636 [JAZ]) by ubiquitination.
- 131594435 [JAZ] group dissociates from 131620581 [MYC2]/131651777 [MYC2].
- 131644875 [ASK6_7_9]/131653595 [ASK6_7_9] inhibits 131654813 [BZR1_2] by phosphorylation.
- 131654813 [BZR1_2] induces expression of 131610585 [CYCD3].
- Salicylate is linked to 131595622 [NPR1] group (131595622 [NPR1], 131610008 [NPR1], 131615865 [NPR1], 131622486 [NPR1], 131625714 [NPR1]) (relation type not given).
- 131595622 [NPR1] group activates 131603197 [TGA] group (131603197 [TGA], 131606847 [TGA], 131610397 [TGA], 131616757 [TGA], 131617250 [TGA], 131620137 [TGA], 131621568 [TGA], 131621988 [TGA], 131622197 [TGA], 131633844 [TGA], 131638498 [TGA], 131642522 [TGA], 131644785 [TGA], 131649646 [TGA], 131653542 [TGA], 131656181 [TGA], 131661429 [TGA]).
- 131603197 [TGA] group induces expression of 131597838 [PR1] group (131597838 [PR1], 131597867 [PR1], 131597910 [PR1], 131598009 [PR1], 131599680 [PR1], 131607569 [PR1], 131624529 [PR1], 131624569 [PR1], 131624605 [PR1], 131624632 [PR1], 131624669 [PR1], 131624679 [PR1], 131624720 [PR1], 131624728 [PR1], 131624747 [PR1], 131624757 [PR1], 131636206 [PR1], 131636207 [PR1], 131645038 [PR1], 131656508 [PR1], 131656512 [PR1], 131656515 [PR1]).
- 131611089 [PSK]/131647925 [PSK] activates the complex of 131653477 [PSKR2] + 131645115 [BAK1]/131645118 [BAK1] + 131601164 [CALM] group (131601164 [CALM], 131602321 [CALM], 131602350 [CALM], 131607308 [CALM], 131608842 [CALM], 131611201 [CALM], 131615947 [CALM], 131618858 [CALM], 131623691 [CALM], 131632154 [CALM], 131632155 [CALM], 131652987 [CALM], 131652988 [CALM], 131652989 [CALM], 131662546 [CALM]).
- 131653477 [PSKR2] activates 131595580 [CPK] group (131595580 [CPK], 131602941 [CPK], 131609385 [CPK], 131610352 [CPK], 131610355 [CPK], 131643691 [CPK], 131644731 [CPK], 131652181 [CPK], 131661259 [CPK], 131662421 [CPK]).
- 131595580 [CPK] group activates 131594453 [glnA] group (131594453 [glnA], 131595487 [glnA], 131617505 [glnA], 131625523 [glnA], 131640393 [glnA], 131640394 [glnA], 131640395 [glnA], 131661204 [glnA], 131661850 [glnA]) by phosphorylation.

## Genes
- 131608236: receptor protein kinase TMK1-like isoform X1 [K00924; EC 2.7.11.1]
- 131610922: receptor-like kinase TMK3 [K00924; EC 2.7.11.1]
- 131612228: receptor-like kinase TMK4 [K00924; EC 2.7.11.1]
- 131612373: receptor-like kinase TMK4 [K00924; EC 2.7.11.1]
- 131614538: receptor-like kinase TMK4 [K00924; EC 2.7.11.1]
- 131614543: LEAF RUST 10 DISEASE-RESISTANCE LOCUS RECEPTOR-LIKE PROTEIN KINASE-like 2.2 [K00924; EC 2.7.11.1]
- 131623656: receptor-like kinase TMK4 [K00924; EC 2.7.11.1]
- 131640599: receptor-like kinase TMK4 [K00924; EC 2.7.11.1]
- 131653517: receptor protein kinase TMK1-like isoform X1 [K00924; EC 2.7.11.1]
- 131594453: glutamine synthetase root isozyme B [K01915; EC 6.3.1.2]
- 131595487: glutamine synthetase leaf isozyme, chloroplastic [K01915; EC 6.3.1.2]
- 131617505: glutamine synthetase nodule isozyme-like [K01915; EC 6.3.1.2]
- 131625523: glutamine synthetase nodule isozyme-like [K01915; EC 6.3.1.2]
- 131640393: glutamine synthetase nodule isozyme-like [K01915; EC 6.3.1.2]
- 131640394: glutamine synthetase nodule isozyme-like [K01915; EC 6.3.1.2]
- 131640395: glutamine synthetase nodule isozyme-like [K01915; EC 6.3.1.2]
- 131661204: glutamine synthetase nodule isozyme-like isoform X1 [K01915; EC 6.3.1.2]
- 131661850: glutamine synthetase nodule isozyme [K01915; EC 6.3.1.2]
- 131601164: probable calcium-binding protein CML46 [K02183]
- 131602321: calcium-binding protein CP1-like [K02183]
- 131602350: calcium-binding protein CP1-like [K02183]
- 131607308: probable calcium-binding protein CML46 [K02183]
- 131608842: probable calcium-binding protein CML45 [K02183]
- 131611201: probable calcium-binding protein CML46 [K02183]
- 131615947: calmodulin [K02183]
- 131618858: calmodulin-like protein 8 [K02183]
- 131623691: calmodulin-like [K02183]
- 131632154: calmodulin-7 [K02183]
- 131632155: calmodulin-2/4 [K02183]
- 131652987: calmodulin-7 [K02183]
- 131652988: calmodulin-2/4 [K02183]
- 131652989: calmodulin-2/4-like [K02183]
- 131662546: calmodulin-1 [K02183]
- 131610485: transcription factor PIF3-like [K12126]
- 131612762: transcription factor PIF3-like [K12126]
- 131622687: transcription factor PIF3-like [K12126]
- 131627334: transcription factor PIF3-like [K12126]
- 131644011: transcription factor PIF3-like [K12126]
- 131595580: calcium-dependent protein kinase 8-like [K13412; EC 2.7.11.1]
- 131602941: calcium-dependent protein kinase SK5 [K13412; EC 2.7.11.1]
- 131609385: calcium-dependent protein kinase 13 [K13412; EC 2.7.11.1]
- 131610352: calcium-dependent protein kinase 32-like [K13412; EC 2.7.11.1]
- 131610355: calcium-dependent protein kinase 32-like [K13412; EC 2.7.11.1]
- 131643691: calcium-dependent protein kinase 11-like [K13412; EC 2.7.11.1]
- 131644731: calcium-dependent protein kinase 20-like [K13412; EC 2.7.11.1]
- 131652181: CDPK-related kinase 5-like [K13412; EC 2.7.11.1]
- 131661259: CDPK-related kinase 4-like [K13412; EC 2.7.11.1]
- 131662421: calcium-dependent protein kinase 2-like [K13412; EC 2.7.11.1]
- 131601041: mitogen-activated protein kinase kinase 4/5 [K13413; EC 2.7.12.2]
- 131661158: protein brassinosteroid insensitive 1 [K13415; EC 2.7.10.1, 2.7.11.1]
- 131645115: BRASSINOSTEROID INSENSITIVE 1-associated receptor kinase 1-like [K13416; EC 2.7.10.1, 2.7.11.1]
- 131645118: BRASSINOSTEROID INSENSITIVE 1-associated receptor kinase 1-like [K13416; EC 2.7.10.1, 2.7.11.1]
- 131620581: transcription factor MYC2-like [K13422]
- 131651777: transcription factor MYC2 [K13422]
- 131597838: pathogenesis-related protein 1-like [K13449]
- 131597867: pathogenesis-related protein 1-like [K13449]
- 131597910: uncharacterized protein LOC131597910 [K13449]
- 131598009: pathogenesis-related protein 1-like [K13449]
- 131599680: pathogenesis-related protein 1-like [K13449]
- 131607569: basic form of pathogenesis-related protein 1-like [K13449]
- 131624529: pathogenesis-related protein 1-like [K13449]
- 131624569: pathogenesis-related protein 1-like [K13449]
- 131624605: pathogenesis-related protein 1-like [K13449]
- 131624632: pathogenesis-related protein 1-like [K13449]
- 131624669: pathogenesis-related protein 1-like [K13449]
- 131624679: pathogenesis-related protein 1-like [K13449]
- 131624720: pathogenesis-related protein 1A-like [K13449]
- 131624728: pathogenesis-related protein 1-like [K13449]
- 131624747: pathogenesis-related protein 1-like [K13449]
- 131624757: basic form of pathogenesis-related protein 1-like [K13449]
- 131636206: pathogenesis-related protein 1-like [K13449]
- 131636207: pathogenesis-related protein 1-like [K13449]
- 131645038: pathogenesis-related protein 1-like [K13449]
- 131656508: pathogenesis-related leaf protein 6-like [K13449]
- 131656512: pathogenesis-related leaf protein 6-like [K13449]
- 131656515: pathogenesis-related leaf protein 6-like [K13449]
- 131620986: coronatine-insensitive protein 1-like [K13463]
- 131633294: coronatine-insensitive protein 1-like [K13463]
- 131594435: protein TIFY 6B-like [K13464]
- 131594446: protein TIFY 6B-like [K13464]
- 131601847: protein TIFY 10a-like [K13464]
- 131622636: protein TIFY 3B-like [K13464]
- 131603197: transcription factor TGA4-like isoform X1 [K14431]
- 131606847: transcription factor TGA9-like [K14431]
- 131610397: bZIP transcription factor TGA10-like isoform X1 [K14431]
- 131616757: transcription factor TGA2.2-like isoform X1 [K14431]
- 131617250: transcription factor TGA3-like [K14431]
- 131620137: transcription factor TGA2.2-like [K14431]
- 131621568: bZIP transcription factor TGA10-like [K14431]
- 131621988: transcription factor TGA9-like [K14431]
- 131622197: transcription factor TGA2.3-like isoform X1 [K14431]
- 131633844: transcription factor TGA2.3-like isoform X1 [K14431]
- 131638498: transcription factor TGA9-like [K14431]
- 131642522: transcription factor TGA2.3-like [K14431]
- 131644785: bZIP transcription factor TGA10-like [K14431]
- 131649646: transcription factor TGA2.3-like [K14431]
- 131653542: transcription factor TGA9-like [K14431]
- 131656181: transcription factor TGA3-like isoform X1 [K14431]
- 131661429: transcription factor TGA1-like isoform X1 [K14431]
- 131594492: ABSCISIC ACID-INSENSITIVE 5-like protein 2 isoform X1 [K14432]
- 131602589: bZIP transcription factor 46 [K14432]
- 131607731: ABSCISIC ACID-INSENSITIVE 5-like protein 3 isoform X1 [K14432]
- 131609992: ABSCISIC ACID-INSENSITIVE 5-like protein 2 [K14432]
- 131610975: protein ABSCISIC ACID-INSENSITIVE 5 [K14432]
- 131617866: ABSCISIC ACID-INSENSITIVE 5-like protein 2 [K14432]
- 131618532: ABSCISIC ACID-INSENSITIVE 5-like protein 2 [K14432]
- 131623694: ABSCISIC ACID-INSENSITIVE 5-like protein 2 [K14432]
- 131627156: ABSCISIC ACID-INSENSITIVE 5-like protein 2 [K14432]
- 131631792: G-box-binding factor 4-like [K14432]
- 131636812: bZIP transcription factor 12-like [K14432]
- 131638495: ABSCISIC ACID-INSENSITIVE 5-like protein 1 isoform X1 [K14432]
- 131646745: protein FD-like [K14432]
- 131647899: ABSCISIC ACID-INSENSITIVE 5-like protein 1 isoform X1 [K14432]
- 131657372: ABSCISIC ACID-INSENSITIVE 5-like protein 2 [K14432]
- 131660857: bZIP transcription factor 46-like [K14432]
- 131660863: bZIP transcription factor 46-like [K14432]
- 131612467: auxin-induced protein 22E-like [K14484]
- 131621583: auxin-induced protein 22E-like [K14484]
- 131621688: auxin-induced protein 22E-like [K14484]
- 131624926: auxin-responsive protein IAA23-like [K14484]
- 131631506: auxin-responsive protein IAA8-like [K14484]
- 131632478: auxin-responsive protein IAA26-like [K14484]
- 131633364: auxin-responsive protein IAA5-like [K14484]
- 131644278: auxin-induced protein 22B-like [K14484]
- 131644451: auxin-induced protein 22D-like [K14484]
- 131648439: auxin-responsive protein IAA26-like [K14484]
- 131651765: auxin-responsive protein IAA8-like [K14484]
- 131602742: transport inhibitor response 1-like protein Os04g0395600 [K14485]
- 131610860: protein TRANSPORT INHIBITOR RESPONSE 1 [K14485]
- 131643912: protein TRANSPORT INHIBITOR RESPONSE 1-like [K14485]
- 131601434: auxin response factor 18-like [K14486]
- 131601890: auxin response factor 10-like [K14486]
- 131620918: auxin response factor 8-like [K14486]
- 131628528: auxin response factor 4-like [K14486]
- 131644603: auxin response factor 18-like isoform X1 [K14486]
- 131610189: probable indole-3-acetic acid-amido synthetase GH3.6 [K14487]
- 131620428: indole-3-acetic acid-amido synthetase GH3.6-like [K14487]
- 131640883: indole-3-acetic acid-amido synthetase GH3.10-like [K14487]
- 131653695: indole-3-acetic acid-amido synthetase GH3.6-like [K14487]
- 131602145: auxin-induced protein 15A-like [K14488]
- 131608125: protein SMALL AUXIN UP-REGULATED RNA 51-like [K14488]
- 131608684: protein SMALL AUXIN UP-REGULATED RNA 12 [K14488]
- 131612947: auxin-responsive protein SAUR32 [K14488]
- 131632369: auxin-induced protein 15A-like [K14488]
- 131632370: auxin-responsive protein SAUR21-like [K14488]
- 131648228: indole-3-acetic acid-induced protein ARG7-like [K14488]
- 131654708: auxin-responsive protein SAUR50-like [K14488]
- 131655611: auxin-responsive protein SAUR32-like [K14488]
- 131604007: histidine kinase 4 [K14489; EC 2.7.13.3]
- 131614673: histidine-containing phosphotransfer protein 1-like isoform X1 [K14490]
- 131618123: histidine-containing phosphotransfer protein 4-like [K14490]
- 131632440: histidine-containing phosphotransfer protein 4-like [K14490]
- 131594764: two-component response regulator ORR24-like [K14491]
- 131595250: two-component response regulator ARR2-like [K14491]
- 131595916: two-component response regulator ORR21 [K14491]
- 131600487: two-component response regulator ARR12-like isoform X1 [K14491]
- 131604559: two-component response regulator ORR24-like [K14491]
- 131606053: two-component response regulator ARR14-like [K14491]
- 131631096: two-component response regulator ARR2-like isoform X1 [K14491]
- 131633215: two-component response regulator ORR24-like [K14491]
- 131650466: two-component response regulator ORR21-like [K14491]
- 131650799: two-component response regulator ARR18-like [K14491]
- 131657634: two-component response regulator ORR23-like [K14491]
- 131658286: two-component response regulator ARR12-like [K14491]
- 131660659: two-component response regulator ARR12-like [K14491]
- 131661504: two-component response regulator ARR11 [K14491]
- 131612394: two-component response regulator ARR9-like [K14492]
- 131626318: two-component response regulator ARR17-like [K14492]
- 131640220: two-component response regulator ORR9-like [K14492]
- 131655565: two-component response regulator ARR17-like [K14492]
- 131657112: two-component response regulator ARR9-like [K14492]
- 131661738: two-component response regulator ARR5-like isoform X1 [K14492]
- 131644118: gibberellin receptor GID1C-like [K14493; EC 3.-.-.-]
- 131594847: DELLA protein RGA-like [K14494]
- 131603552: DELLA protein 2 [K14494]
- 131661838: DELLA protein 1-like [K14494]
- 131661843: DELLA protein 1-like [K14494]
- 131597905: LOW QUALITY PROTEIN: F-box protein GID2-like [K14495]
- 131660840: F-box protein GID2 [K14495]
- 131600379: abscisic acid receptor PYL8-like [K14496]
- 131606219: abscisic acid receptor PYL4-like [K14496]
- 131617650: abscisic acid receptor PYL4-like [K14496]
- 131596064: protein phosphatase 2C 51-like [K14497; EC 3.1.3.16]
- 131629604: protein phosphatase 2C 50-like isoform X1 [K14497; EC 3.1.3.16]
- 131639962: protein phosphatase 2C 77-like [K14497; EC 3.1.3.16]
- 131660735: protein phosphatase 2C 53-like [K14497; EC 3.1.3.16]
- 131660766: protein phosphatase 2C 53-like [K14497; EC 3.1.3.16]
- 131600330: serine/threonine-protein kinase SAPK1-like [K14498; EC 2.7.11.1]
- 131602933: serine/threonine-protein kinase SRK2A [K14498; EC 2.7.11.1]
- 131603300: serine/threonine-protein kinase SAPK7-like [K14498; EC 2.7.11.1]
- 131638274: serine/threonine-protein kinase SAPK3-like [K14498; EC 2.7.11.1]
- 131661058: serine/threonine-protein kinase SRK2A-like [K14498; EC 2.7.11.1]
- 131615617: serine/threonine-protein kinase BSK1 isoform X1 [K14500; EC 2.7.11.1]
- 131644875: shaggy-related protein kinase eta [K14502; EC 2.7.11.1]
- 131653595: shaggy-related protein kinase eta-like [K14502; EC 2.7.11.1]
- 131654813: protein BRASSINAZOLE-RESISTANT 1 [K14503]
- 131610585: cyclin-D3-1 [K14505]
- 131618300: jasmonoyl--L-amino acid synthetase JAR6-like [K14506; EC 6.3.2.52]
- 131595622: BTB\/POZ domain and ankyrin repeat-containing protein NOOT2 [K14508]
- 131610008: BTB\/POZ domain and ankyrin repeat-containing protein COCH [K14508]
- 131615865: BTB\/POZ domain and ankyrin repeat-containing protein NPR1-like [K14508]
- 131622486: BTB\/POZ domain and ankyrin repeat-containing protein NPR1-like [K14508]
- 131625714: BTB\/POZ domain and ankyrin repeat-containing protein NPR1-like [K14508]
- 131595652: serine/threonine-protein kinase CTR1-like isoform X1 [K14510; EC 2.7.11.1]
- 131623612: mitogen-activated protein kinase 6 [K14512; EC 2.7.11.24]
- 131610253: ethylene-insensitive protein 2 [K14513]
- 131607801: putative ETHYLENE INSENSITIVE 3-like 4 protein [K14514]
- 131615955: ETHYLENE INSENSITIVE 3-like 1 protein [K14514]
- 131621850: ETHYLENE INSENSITIVE 3-like 3 protein [K14514]
- 131632105: putative ETHYLENE INSENSITIVE 3-like 4 protein [K14514]
- 131655736: putative ETHYLENE INSENSITIVE 3-like 4 protein [K14514]
- 131659927: protein ETHYLENE INSENSITIVE 3-like [K14514]
- 131661728: protein ETHYLENE INSENSITIVE 3-like [K14514]
- 131661740: protein ETHYLENE INSENSITIVE 3-like [K14514]
- 131596269: EIN3-binding F-box protein 1 [K14515]
- 131609737: EIN3-binding F-box protein 1-like [K14515]
- 131633571: EIN3-binding F-box protein 1-like [K14515]
- 131660618: EIN3-binding F-box protein 1-like [K14515]
- 131660633: EIN3-binding F-box protein 1-like [K14515]
- 131610081: ethylene-response factor C3-like [K14516]
- 131614738: ethylene-response factor C3-like [K14516]
- 131618230: ethylene-response factor C3-like [K14516]
- 131619051: ethylene-response factor C3-like [K14516]
- 131619126: ethylene-responsive transcription factor 1B-like [K14516]
- 131619132: ethylene-responsive transcription factor 15-like [K14516]
- 131625858: ethylene-response factor C3-like [K14516]
- 131633831: ethylene-response factor C3-like [K14516]
- 131635230: ethylene-responsive transcription factor 1B-like [K14516]
- 131641978: ethylene-response factor C3-like [K14516]
- 131642976: ethylene-response factor C3-like [K14516]
- 131657532: ethylene-responsive transcription factor 1B-like [K14516]
- 131657548: ethylene-response factor C3-like [K14516]
- 131657558: ethylene-responsive transcription factor 1B-like [K14516]
- 131657615: ethylene-response factor C3-like [K14516]
- 131609157: transcription factor UNE10-like [K16189]
- 131610057: transcription factor PIF1-like isoform X1 [K16189]
- 131610058: transcription factor PIF1-like isoform X1 [K16189]
- 131619499: transcription factor PIF1-like [K16189]
- 131622306: transcription factor PIF1-like [K16189]
- 131622333: transcription factor PIF1-like isoform X1 [K16189]
- 131628507: transcription factor PIF4-like isoform X1 [K16189]
- 131635105: transcription factor UNE10-like [K16189]
- 131650676: L-tryptophan--pyruvate aminotransferase 1-like [K16903; EC 2.6.1.99]
- 131601944: mitogen-activated protein kinase 3 [K20536; EC 2.7.11.24]
- 131643888: auxin-binding protein [K27415]
- 131653477: phytosulfokine receptor 2 [K27626; EC 2.7.11.1]
- 131611089: phytosulfokines-like [K27627]
- 131647925: phytosulfokines 3-like [K27627]
- 131594834: U-box domain-containing protein 14-like isoform X1 [K27628; EC 2.3.2.27]
- 131601994: U-box domain-containing protein 13 [K27628; EC 2.3.2.27]
- 131635560: U-box domain-containing protein 14-like [K27628; EC 2.3.2.27]
- 131643755: U-box domain-containing protein 14-like [K27628; EC 2.3.2.27]
- 131609820: protein auxin signaling F-box 2/3 [K27740]
- 131598533: putative GATA transcription factor 22 [K28360]
- 131598534: GATA transcription factor 21-like [K28360]
- 131598535: putative GATA transcription factor 22 [K28360]
- 131598536: putative GATA transcription factor 22 [K28360]
- 131598538: putative GATA transcription factor 22 [K28360]
- 131598539: putative GATA transcription factor 22 [K28360]
- 131598541: putative GATA transcription factor 22 [K28360]
- 131599500: GATA transcription factor 21-like [K28360]
- 131600559: putative GATA transcription factor 22 [K28360]
- 131601502: GATA transcription factor 21-like [K28360]
- 131631846: GATA transcription factor 21-like [K28360]
- 131594151: transcription factor ALC-like [K28361]
- 131634335: transcription factor ALC-like [K28361]

This pathway is Plant hormone signal transduction - Vicia villosa (hairy vetch).
KEGG pathway vvo04075
Class: Environmental Information Processing > Signal transduction
